Pathway: Arginine and proline metabolism - Sphingomonas paucimobilis
KEGG pathway spau00330
Organism: Sphingomonas paucimobilis (Prokaryotes > Bacteria > Alphaproteobacteria > Sphingomonas)
The steps and any description are KEGG's general ones. This genome's genes are matched to them by orthology.
Class: Metabolism > Amino acid metabolism

Proline biosynthesis, glutamate => proline (module M00015, complete in this genome)
Step 1: L-Glutamate => L-Glutamyl 5-phosphate. ATP + L-Glutamate <=> ADP + L-Glutamyl 5-phosphate (R00239, EC 2.7.2.11). Catalysed by glutamate 5-kinase: DRN02_007870.
Step 2: L-Glutamyl 5-phosphate => L-Glutamate 5-semialdehyde. L-Glutamate 5-semialdehyde + Orthophosphate + NADP+ <=> L-Glutamyl 5-phosphate + NADPH + H+ (R03313, EC 1.2.1.41). Catalysed by glutamate-5-semialdehyde dehydrogenase: DRN02_009950.
Step 3: L-Glutamate 5-semialdehyde <=> (S)-1-Pyrroline-5-carboxylate. L-Glutamate 5-semialdehyde <=> (S)-1-Pyrroline-5-carboxylate + H2O (R03314). Non-enzymatic.
Step 4: (S)-1-Pyrroline-5-carboxylate <=> L-Proline. L-Proline + NADP+ <=> (S)-1-Pyrroline-5-carboxylate + NADPH + H+ (R01251, EC 1.5.1.2). Catalysed by pyrroline-5-carboxylate reductase: proC (DRN02_004060).

Proline degradation, proline => glutamate (module M00970, complete in this genome)
Step 1: L-Proline => (S)-1-Pyrroline-5-carboxylate. L-Proline + Quinone <=> (S)-1-Pyrroline-5-carboxylate + Hydroquinone (R01253, EC 1.5.5.2). Catalysed by RHH-type transcriptional regulator, proline utilization regulon repressor / proline dehydrogenase / delta 1-pyrroline-5-carboxylate dehydrogenase: DRN02_008505.
Step 2: (S)-1-Pyrroline-5-carboxylate <=> L-Glutamate 5-semialdehyde. L-Glutamate 5-semialdehyde <=> (S)-1-Pyrroline-5-carboxylate + H2O (R03314). Non-enzymatic.
Step 3: L-Glutamate 5-semialdehyde => L-Glutamate. L-Glutamate 5-semialdehyde + NADP+ + H2O <=> L-Glutamate + NADPH + H+ (R13148, EC 1.2.1.88). Catalysed by RHH-type transcriptional regulator, proline utilization regulon repressor / proline dehydrogenase / delta 1-pyrroline-5-carboxylate dehydrogenase: DRN02_008505.

Arginine succinyltransferase pathway, arginine => glutamate (module M00879, partly present)
Step 1: L-Arginine => N2-Succinyl-L-arginine. Succinyl-CoA + L-Arginine <=> CoA + N2-Succinyl-L-arginine (R00832, EC 2.3.1.109). Catalysed by arginine N-succinyltransferase: DRN02_002280.
Step 2: N2-Succinyl-L-arginine => N2-Succinyl-L-ornithine. N2-Succinyl-L-arginine + 2 H2O <=> N2-Succinyl-L-ornithine + CO2 + 2 Ammonia (R04189, EC 3.5.3.23). Catalysed by succinylarginine dihydrolase: DRN02_002275.
Step 3: N2-Succinyl-L-ornithine => N-Succinyl-L-glutamate 5-semialdehyde. Reaction R04217. No gene is listed for this step.
Step 4: N-Succinyl-L-glutamate 5-semialdehyde => N-Succinyl-L-glutamate. N-Succinyl-L-glutamate 5-semialdehyde + NAD+ + H2O <=> N-Succinyl-L-glutamate + NADH + H+ (R05049, EC 1.2.1.71). Catalysed by succinylglutamic semialdehyde dehydrogenase: astD (DRN02_017340).
Step 5: N-Succinyl-L-glutamate => L-Glutamate. Reaction R00411. No gene is listed for this step.

Further reactions
* N-Acetylputrescine => N4-Acetylaminobutanal. N-Acetylputrescine + H2O + Oxygen <=> N4-Acetylaminobutanal + Ammonia + Hydrogen peroxide (R04025, EC 1.4.3.4). Catalysed by monoamine oxidase: DRN02_006550.
* (S)-1-Pyrroline-5-carboxylate <=> L-Proline. L-Proline + NAD+ <=> (S)-1-Pyrroline-5-carboxylate + NADH + H+ (R01248, EC 1.5.1.2). Catalysed by pyrroline-5-carboxylate reductase: proC.
* L-Ornithine => Putrescine. L-Ornithine <=> Putrescine + CO2 (R00670, EC 4.1.1.17). Catalysed by ornithine decarboxylase: DRN02_006615.
* Agmatine => N-Carbamoylputrescine. Agmatine + H2O <=> N-Carbamoylputrescine + Ammonia (R01416, EC 3.5.3.12). Catalysed by agmatine deiminase: DRN02_011390.
* N-Carbamoylputrescine => Putrescine. N-Carbamoylputrescine + H2O <=> Putrescine + CO2 + Ammonia (R01152, EC 3.5.1.53). Catalysed by N-carbamoylputrescine amidase: aguB (DRN02_011375).
* L-Glutamate 5-semialdehyde => L-Glutamate. L-Glutamate 5-semialdehyde + NAD+ + H2O <=> L-Glutamate + NADH + H+ (R00245, EC 1.2.1.88). Catalysed by RHH-type transcriptional regulator, proline utilization regulon repressor / proline dehydrogenase / delta 1-pyrroline-5-carboxylate dehydrogenase: DRN02_008505.
* (S)-1-Pyrroline-5-carboxylate => L-Glutamate. (S)-1-Pyrroline-5-carboxylate + NAD+ + 2 H2O <=> L-Glutamate + NADH + H+ (R00707, EC 1.2.1.88). Catalysed by RHH-type transcriptional regulator, proline utilization regulon repressor / proline dehydrogenase / delta 1-pyrroline-5-carboxylate dehydrogenase: DRN02_008505.
* L-Proline => Hydroxyproline. L-Proline + 2-Oxoglutarate + Oxygen <=> Hydroxyproline + Succinate + CO2 (R01252, EC 1.14.11.2). Catalysed by prolyl 4-hydroxylase: DRN02_001030, DRN02_017810.
* L-1-Pyrroline-3-hydroxy-5-carboxylate => Hydroxyproline. Hydroxyproline + NAD+ <=> L-1-Pyrroline-3-hydroxy-5-carboxylate + NADH + H+ (R03291, EC 1.5.1.2). Catalysed by pyrroline-5-carboxylate reductase: proC.
* L-1-Pyrroline-3-hydroxy-5-carboxylate => Hydroxyproline. Hydroxyproline + NADP+ <=> L-1-Pyrroline-3-hydroxy-5-carboxylate + NADPH + H+ (R03293, EC 1.5.1.2). Catalysed by pyrroline-5-carboxylate reductase: proC.
* L-4-Hydroxyglutamate semialdehyde => L-erythro-4-Hydroxyglutamate. L-erythro-4-Hydroxyglutamate + NADH + H+ <=> L-4-Hydroxyglutamate semialdehyde + NAD+ + H2O (R05051, EC 1.2.1.88). Catalysed by RHH-type transcriptional regulator, proline utilization regulon repressor / proline dehydrogenase / delta 1-pyrroline-5-carboxylate dehydrogenase: DRN02_008505.
* L-erythro-4-Hydroxyglutamate => (4R)-4-Hydroxy-2-oxoglutarate. L-erythro-4-Hydroxyglutamate + 2-Oxoglutarate <=> (4R)-4-Hydroxy-2-oxoglutarate + L-Glutamate (R05052, EC 2.6.1.1). Catalysed by aspartate aminotransferase: DRN02_013750.
* L-1-Pyrroline-3-hydroxy-5-carboxylate => L-erythro-4-Hydroxyglutamate. L-1-Pyrroline-3-hydroxy-5-carboxylate + NAD+ + 2 H2O <=> L-erythro-4-Hydroxyglutamate + NADH + H+ (R04444, EC 1.2.1.88). Catalysed by RHH-type transcriptional regulator, proline utilization regulon repressor / proline dehydrogenase / delta 1-pyrroline-5-carboxylate dehydrogenase: DRN02_008505.
* L-1-Pyrroline-3-hydroxy-5-carboxylate => L-erythro-4-Hydroxyglutamate. L-1-Pyrroline-3-hydroxy-5-carboxylate + NADP+ + 2 H2O <=> L-erythro-4-Hydroxyglutamate + NADPH + H+ (R04445, EC 1.2.1.88). Catalysed by RHH-type transcriptional regulator, proline utilization regulon repressor / proline dehydrogenase / delta 1-pyrroline-5-carboxylate dehydrogenase: DRN02_008505.

Modules complete in this genome
* Proline biosynthesis, glutamate => proline (M00015)
* Proline degradation, proline => glutamate (M00970)
